Pathway: Aminoacyl-tRNA biosynthesis - Macaca thibetana thibetana (Pere David's macaque)
KEGG pathway mthb00970
Organism: Macaca thibetana thibetana (Pere David's macaque) (Eukaryotes > Animals > Mammals > Primates)
Projected from a reference pathway through KEGG orthologs, so not all of it need apply to this organism.
Class: Genetic Information Processing > Translation

Reactions:
* L-Tyrosine => L-Tyrosyl-tRNA(Tyr). ATP + L-Tyrosine + tRNA(Tyr) <=> AMP + Diphosphate + L-Tyrosyl-tRNA(Tyr) (R02918, EC 6.1.1.1). Catalysed by tyrosyl-tRNA synthetase: YARS2 (126931687), YARS1 (126957418).
* L-Arginine => L-Arginyl-tRNA(Arg). ATP + L-Arginine + tRNA(Arg) <=> AMP + Diphosphate + L-Arginyl-tRNA(Arg) (R03646, EC 6.1.1.19). Catalysed by arginyl-tRNA synthetase: RARS2 (126952925), RARS1 (126957132).
* L-Asparaginyl-tRNA(Asn) => L-Aspartyl-tRNA(Asn). L-Asparaginyl-tRNA(Asn) + L-Glutamate + Orthophosphate + ADP <=> L-Aspartyl-tRNA(Asn) + L-Glutamine + ATP + H2O (R04212, EC 6.3.5.6). Catalysed by aspartyl-tRNA(Asn)/glutamyl-tRNA(Gln) amidotransferase subunit A: QRSL1 (126952299); aspartyl-tRNA(Asn)/glutamyl-tRNA(Gln) amidotransferase subunit B: GATB (126955229); aspartyl-tRNA(Asn)/glutamyl-tRNA(Gln) amidotransferase subunit C: GATC (126930704).
* L-Glutamine => Glutaminyl-tRNA. ATP + L-Glutamine + tRNA(Gln) <=> AMP + Diphosphate + Glutaminyl-tRNA (R03652, EC 6.1.1.18). Catalysed by glutaminyl-tRNA synthetase: QARS1 (126948646).
* Glutaminyl-tRNA => L-Glutamyl-tRNA(Gln). Glutaminyl-tRNA + L-Glutamate + Orthophosphate + ADP <=> L-Glutamyl-tRNA(Gln) + L-Glutamine + ATP + H2O (R03905, EC 6.3.5.7). Catalysed by aspartyl-tRNA(Asn)/glutamyl-tRNA(Gln) amidotransferase subunit A: QRSL1; aspartyl-tRNA(Asn)/glutamyl-tRNA(Gln) amidotransferase subunit B: GATB; aspartyl-tRNA(Asn)/glutamyl-tRNA(Gln) amidotransferase subunit C: GATC.
* Glycine => Glycyl-tRNA(Gly). ATP + Glycine + tRNA(Gly) <=> AMP + Diphosphate + Glycyl-tRNA(Gly) (R03654, EC 6.1.1.14). Catalysed by glycyl-tRNA synthetase: GARS1 (126950070).
* L-Histidine => L-Histidyl-tRNA(His). ATP + L-Histidine + tRNA(His) <=> AMP + Diphosphate + L-Histidyl-tRNA(His) (R03655, EC 6.1.1.21). Catalysed by histidyl-tRNA synthetase: HARS1 (126957314).
* L-Isoleucine => L-Isoleucyl-tRNA(Ile). ATP + L-Isoleucine + tRNA(Ile) <=> AMP + Diphosphate + L-Isoleucyl-tRNA(Ile) (R03656, EC 6.1.1.5). Catalysed by isoleucyl-tRNA synthetase: IARS2 (126937542).
* L-Leucine => L-Leucyl-tRNA. ATP + L-Leucine + tRNA(Leu) <=> AMP + Diphosphate + L-Leucyl-tRNA (R03657, EC 6.1.1.4). Catalysed by leucyl-tRNA synthetase: LARS2 (126948557), LARS1 (126956769).
* L-Lysine => L-Lysyl-tRNA. ATP + L-Lysine + tRNA(Lys) <=> AMP + Diphosphate + L-Lysyl-tRNA (R03658, EC 6.1.1.6). Catalysed by lysyl-tRNA synthetase, class II: KARS1 (126943723).
* L-Methionine => L-Methionyl-tRNA. ATP + L-Methionine + tRNA(Met) <=> AMP + Diphosphate + L-Methionyl-tRNA (R03659, EC 6.1.1.10). Catalysed by methionyl-tRNA synthetase: MARS1 (126930367), MARS2 (126932137).
* L-Methionyl-tRNA + 10-Formyltetrahydrofolate <=> Tetrahydrofolate + N-Formylmethionyl-tRNA (R03940, EC 2.1.2.9). Catalysed by methionyl-tRNA formyltransferase: MTFMT (126957977).
* L-Phenylalanine => L-Phenylalanyl-tRNA(Phe). ATP + L-Phenylalanine + tRNA(Phe) <=> AMP + Diphosphate + L-Phenylalanyl-tRNA(Phe) (R03660, EC 6.1.1.20). Catalysed by phenylalanyl-tRNA synthetase beta chain: FARSB (126932846).
* L-Proline => L-Prolyl-tRNA(Pro). ATP + L-Proline + tRNA(Pro) <=> AMP + Diphosphate + L-Prolyl-tRNA(Pro) (R03661, EC 6.1.1.15). Catalysed by prolyl-tRNA synthetase: PARS2 (126962317); bifunctional glutamyl/prolyl-tRNA synthetase: EPRS1 (126937522).
* L-Tryptophan => L-Tryptophanyl-tRNA(Trp). ATP + L-Tryptophan + tRNA(Trp) <=> AMP + Diphosphate + L-Tryptophanyl-tRNA(Trp) (R03664, EC 6.1.1.2). Catalysed by tryptophanyl-tRNA synthetase: WARS2 (126931040).
* L-Aspartate => L-Aspartyl-tRNA(Asp). tRNA(Asp) + L-Aspartate + ATP <=> L-Aspartyl-tRNA(Asp) + Diphosphate + AMP (R05577, EC 6.1.1.12). Catalysed by aspartyl-tRNA synthetase: DARS2 (126941010); aspartyl-tRNA synthetase: DARS1 (126932238).
* L-Glutamate => L-Glutamyl-tRNA(Glu). tRNA(Glu) + L-Glutamate + ATP <=> L-Glutamyl-tRNA(Glu) + Diphosphate + AMP (R05578, EC 6.1.1.17). Catalysed by glutamyl-tRNA synthetase: EARS2 (126944391); bifunctional glutamyl/prolyl-tRNA synthetase: EPRS1.
* L-Seryl-tRNA(Sec) => O-Phosphoseryl-tRNA(Sec). L-Seryl-tRNA(Sec) + ATP <=> O-Phosphoseryl-tRNA(Sec) + ADP (R08223, EC 2.7.1.164). Catalysed by O-phosphoseryl-tRNA(Sec) kinase: PSTK (126963262).
* O-Phosphoseryl-tRNA(Sec) => L-Selenocysteinyl-tRNA(Sec). O-Phosphoseryl-tRNA(Sec) + Selenophosphoric acid + H2O <=> L-Selenocysteinyl-tRNA(Sec) + 2 Orthophosphate (R08224, EC 2.9.1.2). Catalysed by O-phospho-L-seryl-tRNASec:L-selenocysteinyl-tRNA synthase: SEPSECS (126954800).
